Folate biosynthesis - Cupriavidus nantongensis
KEGG pathway cnan00790
Organism: Cupriavidus nantongensis (Prokaryotes > Bacteria > Betaproteobacteria > Cupriavidus)
Genes are placed on KEGG's reference pathway by orthology. The organism may not use every step.
Class: Metabolism > Metabolism of cofactors and vitamins

Tetrahydrofolate biosynthesis, GTP => THF (module M00126, complete in this genome):
Step 1: GTP => Formamidopyrimidine nucleoside triphosphate. GTP + H2O <=> Formamidopyrimidine nucleoside triphosphate (R00428, EC 3.5.4.16). Catalysed by GTP cyclohydrolase IA: A2G96_28180; GTP cyclohydrolase IB: A2G96_17300.
Step 2: Formamidopyrimidine nucleoside triphosphate => 2,5-Diaminopyrimidine nucleoside triphosphate. Formamidopyrimidine nucleoside triphosphate + H2O <=> 2,5-Diaminopyrimidine nucleoside triphosphate + Formate (R05046, EC 3.5.4.16). Catalysed by GTP cyclohydrolase IA: A2G96_28180; GTP cyclohydrolase IB: A2G96_17300.
Step 3: 2,5-Diaminopyrimidine nucleoside triphosphate <=> 2,5-Diamino-6-(5'-triphosphoryl-3',4'-trihydroxy-2'-oxopentyl)-amino-4-oxopyrimidine (R05048, EC 3.5.4.16). Catalysed by GTP cyclohydrolase IA: A2G96_28180; GTP cyclohydrolase IB: A2G96_17300.
Step 4: 2,5-Diamino-6-(5'-triphosphoryl-3',4'-trihydroxy-2'-oxopentyl)-amino-4-oxopyrimidine => 7,8-Dihydroneopterin 3'-triphosphate. 7,8-Dihydroneopterin 3'-triphosphate + H2O <=> 2,5-Diamino-6-(5'-triphosphoryl-3',4'-trihydroxy-2'-oxopentyl)-amino-4-oxopyrimidine (R04639, EC 3.5.4.16). Catalysed by GTP cyclohydrolase IA: A2G96_28180; GTP cyclohydrolase IB: A2G96_17300.
Step 5: 7,8-Dihydroneopterin 3'-triphosphate => Dihydroneopterin phosphate. 7,8-Dihydroneopterin 3'-triphosphate + H2O <=> Dihydroneopterin phosphate + Diphosphate (R04638, EC 3.6.1.67). Catalysed by dihydroneopterin triphosphate diphosphatase: A2G96_03385.
Step 6: Dihydroneopterin phosphate => 7,8-Dihydroneopterin. Reaction R04621. No gene is listed for this step.
Step 7: 7,8-Dihydroneopterin => 6-(Hydroxymethyl)-7,8-dihydropterin. 7,8-Dihydroneopterin <=> Glycolaldehyde + 6-(Hydroxymethyl)-7,8-dihydropterin (R03504, EC 4.1.2.25). Catalysed by 7,8-dihydroneopterin aldolase/epimerase/oxygenase: A2G96_02370.
Step 8: 6-(Hydroxymethyl)-7,8-dihydropterin => 6-Hydroxymethyl-7,8-dihydropterin diphosphate. ATP + 6-(Hydroxymethyl)-7,8-dihydropterin <=> AMP + 6-Hydroxymethyl-7,8-dihydropterin diphosphate (R03503, EC 2.7.6.3). Catalysed by 2-amino-4-hydroxy-6-hydroxymethyldihydropteridine diphosphokinase: A2G96_19265.
Step 9: From the product of step 7: 6-(Hydroxymethyl)-7,8-dihydropterin => Dihydropteroate. 6-(Hydroxymethyl)-7,8-dihydropterin + 4-Aminobenzoate <=> Dihydropteroate + H2O (R03066, EC 2.5.1.15). Catalysed by dihydropteroate synthase: A2G96_15615.
Step 10: From the product of step 8: 6-Hydroxymethyl-7,8-dihydropterin diphosphate => Dihydropteroate. 6-Hydroxymethyl-7,8-dihydropterin diphosphate + 4-Aminobenzoate <=> Diphosphate + Dihydropteroate (R03067, EC 2.5.1.15). Catalysed by dihydropteroate synthase: A2G96_15615.
Step 11: Dihydropteroate => Dihydrofolate. ATP + Dihydropteroate + L-Glutamate <=> ADP + Orthophosphate + Dihydrofolate (R02237, EC 6.3.2.12, 6.3.2.17). Catalysed by dihydrofolate synthase / folylpolyglutamate synthase: A2G96_16285.
Step 12: Dihydrofolate <=> Tetrahydrofolate. Tetrahydrofolate + NAD+ <=> Dihydrofolate + NADH + H+ (R00936, EC 1.5.1.3). Catalysed by dihydrofolate reductase: A2G96_17155. Alternatively: Tetrahydrofolate + NADP+ <=> Dihydrofolate + NADPH + H+ (R00939, EC 1.5.1.3). Catalysed by dihydrofolate reductase: A2G96_17155.

PreQ1 biosynthesis, GTP => 7-Aminomethyl-7-deazaguanine (module M00988, complete in this genome):
Step 1: GTP => Formamidopyrimidine nucleoside triphosphate. Reaction R00428 (A2G96_28180, A2G96_17300), as in step 1 of module M00126.
Step 2: Formamidopyrimidine nucleoside triphosphate => 2,5-Diaminopyrimidine nucleoside triphosphate. Reaction R05046 (A2G96_28180, A2G96_17300), as in step 2 of module M00126.
Step 3: 2,5-Diaminopyrimidine nucleoside triphosphate => 2,5-Diamino-6-(5'-triphosphoryl-3',4'-trihydroxy-2'-oxopentyl)-amino-4-oxopyrimidine. Reaction R05048 (A2G96_28180, A2G96_17300), as in step 3 of module M00126.
Step 4: 2,5-Diamino-6-(5'-triphosphoryl-3',4'-trihydroxy-2'-oxopentyl)-amino-4-oxopyrimidine => 7,8-Dihydroneopterin 3'-triphosphate. Reaction R04639 (A2G96_28180, A2G96_17300), as in step 4 of module M00126.
Step 5: 7,8-Dihydroneopterin 3'-triphosphate => 6-Carboxy-5,6,7,8-tetrahydropterin. 7,8-Dihydroneopterin 3'-triphosphate + H2O <=> 6-Carboxy-5,6,7,8-tetrahydropterin + Acetaldehyde + Triphosphate (R09959, EC 4.1.2.50). Catalysed by 6-pyruvoyltetrahydropterin/6-carboxytetrahydropterin synthase: A2G96_12335.
Step 6: 6-Carboxy-5,6,7,8-tetrahydropterin => 7-Carboxy-7-carbaguanine. 6-Carboxy-5,6,7,8-tetrahydropterin <=> 7-Carboxy-7-carbaguanine + Ammonia (R10002, EC 4.3.99.3). Catalysed by 7-carboxy-7-deazaguanine synthase: A2G96_12340.
Step 7: 7-Carboxy-7-carbaguanine => 7-Cyano-7-carbaguanine. 2 ATP + Ammonia + 7-Carboxy-7-carbaguanine <=> 2 AMP + 2 Diphosphate + 7-Cyano-7-carbaguanine (R09978, EC 6.3.4.20). Catalysed by 7-cyano-7-deazaguanine synthase: A2G96_17965.
Step 8: 7-Cyano-7-carbaguanine => 7-Aminomethyl-7-carbaguanine. 7-Aminomethyl-7-carbaguanine + 2 NADP+ <=> 7-Cyano-7-carbaguanine + 2 NADPH + 2 H+ (R07605, EC 1.7.1.13). Catalysed by 7-cyano-7-deazaguanine reductase: A2G96_03240.

Molybdenum cofactor biosynthesis, GTP => molybdenum cofactor (module M00880, complete in this genome):
Step 1: GTP => (8S)-3',8-Cyclo-7,8-dihydroguanosine 5'-triphosphate. GTP + S-Adenosyl-L-methionine + Reduced acceptor <=> (8S)-3',8-Cyclo-7,8-dihydroguanosine 5'-triphosphate + 5'-Deoxyadenosine + L-Methionine + Acceptor (R09394, EC 4.1.99.22). Catalysed by GTP 3',8-cyclase: A2G96_16130.
Step 2: (8S)-3',8-Cyclo-7,8-dihydroguanosine 5'-triphosphate => Precursor Z. (8S)-3',8-Cyclo-7,8-dihydroguanosine 5'-triphosphate + H2O <=> Precursor Z + Diphosphate (R11372, EC 4.6.1.17). Catalysed by cyclic pyranopterin monophosphate synthase: moaC (A2G96_03930).
Step 3: Precursor Z => Molybdopterin. Precursor Z + 2 Thiocarboxy-[sulfur-carrier protein] <=> Molybdopterin + 2 Sulfur-carrier protein (R09395, EC 2.8.1.12). Catalysed by molybdopterin synthase catalytic subunit: A2G96_14765.
Step 4: Molybdopterin => Adenylated molybdopterin. ATP + Molybdopterin <=> Diphosphate + Adenylated molybdopterin (R09726, EC 2.7.7.75). Catalysed by molybdopterin adenylyltransferase: A2G96_17170.
Step 5: Adenylated molybdopterin => Molybdoenzyme molybdenum cofactor. Adenylated molybdopterin + Molybdate <=> Molybdoenzyme molybdenum cofactor + AMP + H2O (R09735, EC 2.10.1.1). Catalysed by molybdopterin molybdotransferase: A2G96_16140, A2G96_14775.

Further reactions:
GTP => 2,5-Diamino-6-(5-phospho-D-ribosylamino)pyrimidin-4(3H)-one. GTP + 4 H2O <=> Formate + 2,5-Diamino-6-(5-phospho-D-ribosylamino)pyrimidin-4(3H)-one + 2 Orthophosphate (R00425, EC 3.5.4.25). Catalysed by GTP cyclohydrolase II: A2G96_25475; 3,4-dihydroxy 2-butanone 4-phosphate synthase / GTP cyclohydrolase II: A2G96_18085.
7,8-Dihydroneopterin 3'-triphosphate => 6-Pyruvoyltetrahydropterin. 7,8-Dihydroneopterin 3'-triphosphate <=> 6-Pyruvoyltetrahydropterin + Triphosphate (R04286, EC 4.2.3.12). Catalysed by 6-pyruvoyltetrahydropterin/6-carboxytetrahydropterin synthase: A2G96_12335.
7,8-Dihydroneopterin => 7,8-Dihydroxanthopterin. 7,8-Dihydroneopterin + Oxygen <=> 7,8-Dihydroxanthopterin + Formate + Glycolaldehyde (R11037, EC 1.13.11.81). Catalysed by 7,8-dihydroneopterin aldolase/epimerase/oxygenase: A2G96_02370.
7,8-Dihydroneopterin <=> 7,8-Dihydromonapterin (R11073, EC 5.1.99.8). Catalysed by 7,8-dihydroneopterin aldolase/epimerase/oxygenase: A2G96_02370.
Dihydrofolate <=> Folate. Dihydrofolate + NAD+ <=> Folate + NADH + H+ (R02235, EC 1.5.1.3). Catalysed by dihydrofolate reductase: A2G96_17155.
Folate => Tetrahydrofolate. Tetrahydrofolate + 2 NAD+ <=> Folate + 2 NADH + 2 H+ (R00937, EC 1.5.1.3). Catalysed by dihydrofolate reductase: A2G96_17155.
Tetrahydrofolate <=> THF-L-glutamate. ATP + Tetrahydrofolate + L-Glutamate <=> ADP + Orthophosphate + THF-L-glutamate (R00942, EC 6.3.2.17). Catalysed by dihydrofolate synthase / folylpolyglutamate synthase: A2G96_16285.
Folate => Tetrahydrofolate. Tetrahydrofolate + 2 NADP+ <=> Folate + 2 NADPH + 2 H+ (R00940, EC 1.5.1.3). Catalysed by dihydrofolate reductase: A2G96_17155.
Dihydrofolate <=> Folate. Dihydrofolate + NADP+ <=> Folate + NADPH + H+ (R02236, EC 1.5.1.3). Catalysed by dihydrofolate reductase: A2G96_17155.
Tetrahydrobiopterin => 4a-Hydroxytetrahydrobiopterin. L-Phenylalanine + Tetrahydrobiopterin + Oxygen <=> L-Tyrosine + 4a-Hydroxytetrahydrobiopterin (R07211, EC 1.14.16.1). Catalysed by phenylalanine-4-hydroxylase: A2G96_00810.
4a-Hydroxytetrahydrobiopterin => Dihydrobiopterin. 4a-Hydroxytetrahydrobiopterin <=> Dihydrobiopterin + H2O (R04734, EC 4.2.1.96). Catalysed by 4a-hydroxytetrahydrobiopterin dehydratase: A2G96_00815, A2G96_03265.
7,8-Dihydrobiopterin => Tetrahydrobiopterin. Tetrahydrobiopterin + NADP+ <=> 7,8-Dihydrobiopterin + NADPH + H+ (R11765, EC 1.5.1.3). Catalysed by dihydrofolate reductase: A2G96_17155.
Molybdoenzyme molybdenum cofactor => Guanylyl molybdenum cofactor. Molybdoenzyme molybdenum cofactor + GTP <=> Guanylyl molybdenum cofactor + Diphosphate (R11581, EC 2.7.7.77). Catalysed by molybdenum cofactor guanylyltransferase: A2G96_16135.
Molybdoenzyme molybdenum cofactor => Cytidylyl molybdenum cofactor. Molybdoenzyme molybdenum cofactor + CTP <=> Cytidylyl molybdenum cofactor + Diphosphate (R11582, EC 2.7.7.76). Catalysed by molybdenum cofactor cytidylyltransferase: A2G96_03270.
Chorismate => 4-Amino-4-deoxychorismate. Chorismate + L-Glutamine <=> 4-Amino-4-deoxychorismate + L-Glutamate (R01716, EC 2.6.1.85). Catalysed by para-aminobenzoate synthetase / 4-amino-4-deoxychorismate lyase: A2G96_19290.
4-Amino-4-deoxychorismate => 4-Aminobenzoate. 4-Amino-4-deoxychorismate <=> 4-Aminobenzoate + Pyruvate (R05553, EC 4.1.3.38). Catalysed by para-aminobenzoate synthetase / 4-amino-4-deoxychorismate lyase: A2G96_19290.
THF-polyglutamate <=> THF-polyglutamate. ATP + THF-polyglutamate(n) + L-Glutamate <=> ADP + Orthophosphate + THF-polyglutamate(n+1) (R04241, EC 6.3.2.17). Catalysed by dihydrofolate synthase / folylpolyglutamate synthase: A2G96_16285.

Modules complete in this genome:
Tetrahydrofolate biosynthesis, GTP => THF (M00126)
Molybdenum cofactor biosynthesis, GTP => molybdenum cofactor (M00880)
PreQ1 biosynthesis, GTP => 7-Aminomethyl-7-deazaguanine (M00988)
